CTRB2: predicted functional interactions
Reactome functional interaction network. Organism: Homo sapiens.

CTRB2 has a predicted functional interaction (classifier score) with CELA2A (0.90), CELA3B (0.91), CTRB1 (0.92), CTRC (0.92).